# Protein biosynthesis > organelle machinery > mitochondrial ribosome biogenesis > small ribosomal subunit proteome > component mS84

Organism: Physcomitrium patens
Source: MapMan bin assignment (MapMan store resource 542)

Genes assigned to this bin (1):
- pp3c12_26140v3.1

Identifier: 17.6.1.3.34
Parent bin: Protein biosynthesis > organelle machinery > mitochondrial ribosome biogenesis > small ribosomal subunit proteome
